Pyrimidine biosynthesis in Tabrizicola piscis K13M18

Genome GCF_003940805.1 (Alphaproteobacteria); 10 of 10 orthologous groups present.

- PyrB, Asparta (COG0540; Hte carbamoyltransferase, catalytic subunit): EI545_RS14495 (WP_125326133.1, 320 aa)
- PyrC, Dihydroorotase (COG0418; EC 3.5.2.3): EI545_RS01400 (WP_164517181.1, 346 aa)
- AllB, Dihydroorotase (COG0044; EC 3.5.2.3): EI545_RS00640 (WP_125323654.1, 483 aa), EI545_RS14480 (WP_125326131.1, 423 aa)
- PyrD, Dihydroorotate dehydrogenase (COG0167; EC 1.3.5.2): EI545_RS00685 (WP_125323666.1, 432 aa), EI545_RS06860 (WP_125324780.1, 353 aa)
- PyrE, Orotate phosphoribosyltransferase (COG0461; EC 2.4.2.10): EI545_RS01405 (WP_125323805.1, 226 aa)
- PyrF, Orotidine-5'-phosphate decarboxylase (COG0284; EC 4.1.1.23): EI545_RS12045 (WP_164517280.1, 235 aa)
- Adk, Adenylate kinase (COG0563; EC 2.7.4.3): EI545_RS07550 (WP_245990327.1, 200 aa), EI545_RS07955 (WP_125324978.1, 216 aa)
- PyrH, Uridylate kinase (COG0528; EC 2.7.4.22): EI545_RS01225 (WP_125323772.1, 246 aa)
- Ndk, Nucleoside diphosphate kinase (COG0105; EC 2.7.4.6): EI545_RS00150 (WP_125323544.1, 140 aa)
- PyrG, CTP synthase (UTP-ammonia lyase) (COG0504; EC 6.3.4.2): EI545_RS17310 (WP_125326618.1, 547 aa)
